# Protein biosynthesis > ribosome biogenesis > large ribosomal subunit (LSU) > LSU processome > pre-60S ribosomal subunit nuclear export > export factor (NMD3)

Organism: Miscanthus sinensis
Source: MapMan bin assignment (PLAZA 5.0)

Genes assigned to this bin (2):
- Misin01G271300
- Misin05G390100

Identifier: 17.1.2.2.2.5
Parent bin: Protein biosynthesis > ribosome biogenesis > large ribosomal subunit (LSU) > LSU processome > pre-60S ribosomal subunit nuclear export
